Organism: Sorghum bicolor
Source: MapMan bin assignment (PLAZA 5.0)

Genes assigned to this bin (2):
- LOC8079301 (elongation factor 1-gamma 3)
- LOC8085532 (elongation factor 1-gamma 2)

MapMan bin: Protein biosynthesis > translation elongation > eEF1 aminoacyl-tRNA binding factor activity > eEF1B eEF1A-GDP-recycling complex > component eEF1B-gamma
Identifier: 17.5.1.2.2
Parent bin: Protein biosynthesis > translation elongation > eEF1 aminoacyl-tRNA binding factor activity > eEF1B eEF1A-GDP-recycling complex
